One subsystem of EMBL GEMs Actinomadura macra NBRC 14102, a genome-scale metabolic model of Actinomadura macra NBRC 14102: 3 reactions and 9 genes.
The model file names no subsystems; reactions are grouped by the subsystem or pathway that their identifiers have in BiGG, VMH, KEGG or MetaCyc, so a group may be only a fragment of its pathway.

- ATP + CoA + Propionate (n-C3:0) → AMP + Propanoyl-CoA + Diphosphate in the cytosol. Acetyl-CoA synthase (propionate) (EC 6.2.1.17), encoded by WP_067449960.1 or WP_067450357.1 or WP_067461019.1 or WP_067465248.1.
- ATP + Bicarbonate + Propanoyl-CoA → ADP + H+ + (S)-Methylmalonyl-CoA + Phosphate in the cytosol. Propionyl-CoA carboxylase (EC 6.4.1.3), encoded by (WP_067454247.1 and WP_067468982.1) or (WP_067462322.1 and WP_067468984.1) or (WP_067468982.1 and WP_067468984.1).
- CoA + NAD+ + (S)-Methylmalonate semialdehyde → CO2 + NADH + Propanoyl-CoA in the cytosol. (S)-Methylmalonate semialdehyde:NAD+ oxidoreductase (CoA-propanoylating) (EC 1.2.1.27), encoded by WP_067461601.1.

Genes: WP_067449960.1, WP_067450357.1, WP_067461019.1, WP_067465248.1, WP_067461601.1, WP_067454247.1, WP_067468982.1, WP_067462322.1, WP_067468984.1

Subsystem: Propanoate metabolism